A KEGG organism pathway
Organism: Profundibacter amoris (Prokaryotes > Bacteria > Alphaproteobacteria > Profundibacter)
Projected from a reference pathway through KEGG orthologs, so not all of it need apply to this organism.
Only part of this genome's gene assignments is listed here.

Reaction sequence 1:
(1) L-Glutamate => N-Acetyl-L-glutamate. Acetyl-CoA + L-Glutamate <=> CoA + N-Acetyl-L-glutamate (R00259, EC 2.3.1.1). Catalysed by glutamate N-acetyltransferase / amino-acid N-acetyltransferase: argJ (BAR1_17110).
(2) N-Acetyl-L-glutamate => N-Acetyl-L-glutamate 5-phosphate. ATP + N-Acetyl-L-glutamate <=> ADP + N-Acetyl-L-glutamate 5-phosphate (R02649, EC 2.7.2.8). Catalysed by acetylglutamate kinase: argB (BAR1_00810).
(3) N-Acetyl-L-glutamate 5-phosphate => N-Acetyl-L-glutamate 5-semialdehyde. N-Acetyl-L-glutamate 5-semialdehyde + Orthophosphate + NADP+ <=> N-Acetyl-L-glutamate 5-phosphate + NADPH + H+ (R03443, EC 1.2.1.38). Catalysed by N-acetyl-gamma-glutamyl-phosphate reductase: BAR1_09980.
(4) N-Acetyl-L-glutamate 5-semialdehyde => N-Acetylornithine. N-Acetylornithine + 2-Oxoglutarate <=> N-Acetyl-L-glutamate 5-semialdehyde + L-Glutamate (R02283, EC 2.6.1.11). Catalysed by acetylornithine/N-succinyldiaminopimelate aminotransferase: BAR1_03010.
(5) N-Acetylornithine => L-Ornithine. N-Acetylornithine + H2O <=> Acetate + L-Ornithine (R00669, EC 3.5.1.16). Catalysed by acetylornithine deacetylase: argE (BAR1_05710). Alternatively: N-Acetylornithine + L-Glutamate <=> L-Ornithine + N-Acetyl-L-glutamate (R02282, EC 2.3.1.35). Catalysed by glutamate N-acetyltransferase / amino-acid N-acetyltransferase: argJ.

Reaction sequence 2:
(1) Carbamoyl phosphate + L-Ornithine => L-Citrulline. Carbamoyl phosphate + L-Ornithine <=> Orthophosphate + L-Citrulline (R01398, EC 2.1.3.3). Catalysed by ornithine carbamoyltransferase: argF (BAR1_03015).
(2) L-Citrulline + L-Aspartate => N-(L-Arginino)succinate. ATP + L-Citrulline + L-Aspartate <=> AMP + Diphosphate + N-(L-Arginino)succinate (R01954, EC 6.3.4.5). Catalysed by argininosuccinate synthase: BAR1_17285.
(3) N-(L-Arginino)succinate => L-Arginine + Fumarate. N-(L-Arginino)succinate <=> Fumarate + L-Arginine (R01086, EC 4.3.2.1). Catalysed by argininosuccinate lyase: argH (BAR1_02015).

Reaction sequence 3 (genes listed for only part of it):
(1) Ammonia => L-Glutamine. ATP + L-Glutamate + Ammonia <=> ADP + Orthophosphate + L-Glutamine (R00253, EC 6.3.1.2). Catalysed by glutamine synthetase: BAR1_03785, BAR1_03795, BAR1_04070, glnA (BAR1_06265), BAR1_12025, glnT (BAR1_12125).
(2) L-Glutamine => Carbamoyl phosphate. 2 ATP + L-Glutamine + HCO3- + H2O <=> 2 ADP + Orthophosphate + L-Glutamate + Carbamoyl phosphate (R00575, EC 6.3.5.5). Catalysed by carbamoyl-phosphate synthase large subunit: BAR1_02770; carbamoyl-phosphate synthase small subunit: BAR1_13610.
(3) Carbamoyl phosphate => L-Citrulline. Reaction R01398 (argF), as in step 1 of reaction sequence 2.
(4) L-Citrulline => N-(L-Arginino)succinate. Reaction R01954 (BAR1_17285), as in step 2 of reaction sequence 2.
(5) N-(L-Arginino)succinate => L-Arginine. Reaction R01086 (argH), as in step 3 of reaction sequence 2.
(6) L-Arginine => CO2 + Ammonia. Reaction R13308.

Further reactions:
* N-Acetyl-L-citrulline => L-Citrulline. N-Acetyl-L-citrulline + H2O <=> Acetate + L-Citrulline (R09107, EC 3.5.1.16). Catalysed by acetylornithine deacetylase: argE.
* L-Arginine => L-Ornithine + Urea. L-Arginine + H2O <=> L-Ornithine + Urea (R00551, EC 3.5.3.1). Catalysed by arginase: BAR1_06900, rocF (BAR1_08710).
* L-Glutamate <=> Ammonia. L-Glutamate + NAD+ + H2O <=> 2-Oxoglutarate + Ammonia + NADH + H+ (R00243, EC 1.4.1.3). Catalysed by glutamate dehydrogenase (NAD(P)+): BAR1_10635.
* L-Glutamate <=> Ammonia. L-Glutamate + NADP+ + H2O <=> 2-Oxoglutarate + Ammonia + NADPH + H+ (R00248, EC 1.4.1.3). Catalysed by glutamate dehydrogenase (NAD(P)+): BAR1_10635.
* L-Glutamine => Ammonia. L-Glutamine + H2O <=> L-Glutamate + Ammonia (R00256, EC 3.5.1.2, 6.3.5.5). Catalysed by carbamoyl-phosphate synthase large subunit: BAR1_02770; carbamoyl-phosphate synthase small subunit: BAR1_13610; phosphoribosylformylglycinamidine synthase subunit PurQ / glutaminase: purQ (BAR1_06700).
* Urea => Ammonia + HCO3-. Urea + 2 H2O <=> HCO3- + 2 Ammonia (R13420, EC 3.5.1.5). Catalysed by urease subunit alpha: ureC (BAR1_01430); urease subunit beta: BAR1_01440; urease subunit gamma: BAR1_01445.
* 2-Oxoglutarate => L-Glutamate. L-Aspartate + 2-Oxoglutarate <=> Oxaloacetate + L-Glutamate (R00355, EC 2.6.1.1). Catalysed by aspartate aminotransferase: BAR1_11825; aspartate aminotransferase: BAR1_00970.

The pathway described above: Arginine biosynthesis - Profundibacter amoris
KEGG pathway pamo00220
Class: Metabolism > Amino acid metabolism

Modules complete in this genome:
* Ornithine biosynthesis, glutamate => ornithine (M00028)
* Arginine biosynthesis, ornithine => arginine (M00844)
